Organism: Homo sapiens

Predicted complexes listed under this subunit:
1. [this subunit], ALDH5A1, PRCC, NABP2 [Havugimana2012]
2. [this subunit], INTS6L, UBR2, ISOC2, METTL26 [hu.MAP2]
3. [this subunit], KYAT1, S100A7A, BPHL, PARD3B, TREX2 [hu.MAP3]

Subunit: SOD2